S-adenosyl-L-methionine biosynthesis in Candidatus Blochmanniella vafra str. BVAF

Class: Amino-acid biosynthesis. Proteins placed by automatic annotation (unreviewed entries).

Sub-pathway: S-adenosyl-L-methionine from L-methionine
Step 1 of 1: methionine adenosyltransferase (EC 2.5.1.6). Genes: metK (BVAF_254, E8Q636)
  L-methionine + ATP + H2O = S-adenosyl-L-methionine + phosphate + diphosphate [RHEA:21080]
